Pentose phosphate pathway in Alkalispirochaeta alkalica

Class: Carbohydrate degradation. Proteins placed by automatic annotation (unreviewed entries).

Sub-pathway: D-ribulose 5-phosphate from D-glucose 6-phosphate (oxidative stage)
Step 1 of 3: glucose-6-phosphate dehydrogenase (NADP(+)) (EC 1.1.1.49); glucose-6-phosphate dehydrogenase [NAD(P)(+)] (EC 1.1.1.363). Genes: zwf (AU468_03730, A0A2S4JX80)
  D-glucose 6-phosphate + NADP(+) = 6-phospho-D-glucono-1,5-lactone + NADPH + H(+) [RHEA:15841]
Step 3 of 3: phosphogluconate dehydrogenase (NADP(+)-dependent, decarboxylating) (EC 1.1.1.44). Genes: AU468_10470 (A0A2S4JIB4), AU468_10475 (A0A2S4JIC3)
  6-phospho-D-gluconate + NADP(+) = D-ribulose 5-phosphate + CO2 + NADPH [RHEA:10116]
